alpha-Linolenic acid metabolism - Candidatus Planktophila versatilis
KEGG pathway pvs00592
Organism: Candidatus Planktophila versatilis (Prokaryotes > Bacteria > Actinomycetota > Planktophila)
Derived from the reference map by orthology, which does not show that the pathway is active here.
Class: Metabolism > Lipid metabolism

## Reactions
* 3-Oxo-OPC8-CoA => OPC6-CoA. OPC6-CoA + Acetyl-CoA <=> CoA + 3-Oxo-OPC8-CoA (R07891, EC 2.3.1.16). Catalysed by acetyl-CoA acyltransferase: A1sIA79_03955.
* 3-Oxo-OPC6-CoA => OPC4-CoA. OPC4-CoA + Acetyl-CoA <=> CoA + 3-Oxo-OPC6-CoA (R07895, EC 2.3.1.16). Catalysed by acetyl-CoA acyltransferase: A1sIA79_03955.
* 3-Oxo-OPC4-CoA => (+)-7-Isojasmonic acid CoA. (+)-7-Isojasmonic acid CoA + Acetyl-CoA <=> CoA + 3-Oxo-OPC4-CoA (R07899, EC 2.3.1.16). Catalysed by acetyl-CoA acyltransferase: A1sIA79_03955.
